Pathway: Various types of N-glycan biosynthesis - Bombus pascuorum (common carder bee)
KEGG pathway bpas00513
Organism: Bombus pascuorum (common carder bee) (Eukaryotes > Animals > Insects > Hymenoptera)
Derived from the reference map by orthology, which does not show that the pathway is active here.
Class: Metabolism > Glycan biosynthesis and metabolism

Reactions
  (Glc)3 (GlcNAc)2 (Man)9 (PP-Dol)1 + Protein asparagine => Dolichyl diphosphate + (Glc)3 (GlcNAc)2 (Man)9 (Asn)1. Protein asparagine + G00008 <=> Dolichyl diphosphate + G00009 (R05976, EC 2.4.99.18). Catalysed by dolichyl-diphosphooligosaccharide---protein glycosyltransferase subunit 4: 132912609; dolichyl-diphosphooligosaccharide---protein glycosyltransferase: Stt3A (132907486), Stt3B (132912477); dolichyl-diphosphooligosaccharide---protein glycosyltransferase subunit 1 (ribophorin I): Rpn1 (132906450); dolichyl-diphosphooligosaccharide---protein glycosyltransferase subunit 2 (ribophorin II): OstDelta (132909121); dolichyl-diphosphooligosaccharide---protein glycosyltransferase subunit DAD1/OST2: Dad1 (132914832); dolichyl-diphosphooligosaccharide---protein glycosyltransferase subunit DDOST/WBP1: Ost48 (132914404); dolichyl-diphosphooligosaccharide---protein glycosyltransferase subunit MAGT1/TUSC3: Ostgamma (132909842); oligosaccharyltransferase complex subunit OSTC: 132913334; transmembrane protein 258: kud (132916438); dolichyl-diphosphooligosaccharide--protein glycosyltransferase subunit KCP2: 132914877.
  (GlcNAc)2 (Man)9 (Asn)1 => (GlcNAc)2 (Man)8 (Asn)1. H2O + G00011 <=> D-Mannose + G10694 (R06722, EC 3.2.1.209). Catalysed by endoplasmic reticulum Man9GlcNAc2 1,2-alpha-mannosidase: alpha-Man-Ib (132913604).
  (GlcNAc)2 (Man)8 (Asn)1 => (GlcNAc)2 (Man)5 (Asn)1. G10694 + 3 H2O <=> G00012 + 3 D-Mannose (R12479, EC 3.2.1.113). Catalysed by mannosyl-oligosaccharide alpha-1,2-mannosidase: alpha-Man-Ia (132909885).
  (GlcNAc)2 (Man)5 (Asn)1 => (GlcNAc)3 (Man)5 (Asn)1. UDP-N-acetyl-D-glucosamine + G00012 <=> UDP + G00013 (R05983, EC 2.4.1.101). Catalysed by alpha-1,3-mannosyl-glycoprotein beta-1,2-N-acetylglucosaminyltransferase: Mgat1 (132914857).
  (GlcNAc)3 (Man)5 (Asn)1 => (GlcNAc)3 (Man)3 (Asn)1. G00013 + 2 H2O <=> G00014 + 2 alpha-D-Mannose (R05984, EC 3.2.1.114). Catalysed by alpha-mannosidase II: alpha-Man-IIa (132912694).
  (GlcNAc)3 (Man)3 (Asn)1 => (GlcNAc)4 (Man)3 (Asn)1. UDP-N-acetyl-D-glucosamine + G00014 <=> UDP + G00015 (R05985, EC 2.4.1.143). Catalysed by alpha-1,6-mannosyl-glycoprotein beta-1,2-N-acetylglucosaminyltransferase: Mgat2 (132911796).
  (GlcNAc)4 (Man)3 (Asn)1 => Core fucose. GDP-L-fucose + G00015 <=> GDP + Core fucose (R05988, EC 2.4.1.68). Catalysed by glycoprotein 6-alpha-L-fucosyltransferase: FucT6 (132908769).
  (GlcNAc)4 (Man)3 (Xyl)1 (Asn)1 => (GlcNAc)4 (LFuc)1 (Man)3 (Xyl)1 (Asn)1. GDP-L-fucose + G00179 <=> GDP + G13056 (R09318, EC 2.4.1.214). Catalysed by glycoprotein 3-alpha-L-fucosyltransferase: FucTA (132909549).
  (GlcNAc)3 (Man)3 (Asn)1 => (GlcNAc)3 (LFuc)1 (Man)3 (Asn)1. GDP-L-fucose + G00014 <=> GDP + G10770 (R09319, EC 2.4.1.68). Catalysed by glycoprotein 6-alpha-L-fucosyltransferase: FucT6.
  (Gal)1 (GlcNAc)3 (LFuc)1 (Man)3 (Asn)1 => (Gal)1 (GlcNAc)2 (LFuc)1 (Man)3 (Asn)1. G13057 + H2O <=> N-Acetyl-D-glucosamine + G13058 (R09323, EC 3.2.1.52). Catalysed by hexosaminidase: 132910512, 132913680.
  (Gal)1 (GlcNAc)2 (LFuc)1 (Man)3 (Asn)1 => (Gal)1 (GlcNAc)2 (LFuc)2 (Man)3 (Asn)1. GDP-L-fucose + G13058 <=> GDP + G13059 (R09324, EC 2.4.1.-). Catalysed by alpha-1,3-fucosyltransferase: FucTC (132910614).
  (GlcNAc)3 (LFuc)1 (Man)3 (Asn)1 => (GlcNAc)3 (LFuc)2 (Man)3. GDP-L-fucose + G10770 <=> GDP + G05477 (R11318, EC 2.4.1.214). Catalysed by glycoprotein 3-alpha-L-fucosyltransferase: FucTA.
  (GlcNAc)3 (LFuc)2 (Man)3 => (GlcNAc)2 (LFuc)2 (Man)3 (Asn)1. G05477 + H2O <=> G10920 + N-Acetyl-D-glucosamine (R11317, EC 3.2.1.52). Catalysed by beta-hexosaminidase Fdl: fdl (132906141).
  UDP-N-acetyl-D-glucosamine + N-Acetyl-D-glucosaminyldiphosphodolichol <=> UDP + N,N'-Chitobiosyldiphosphodolichol (R05970, EC 2.4.1.141). Catalysed by beta-1,4-N-acetylglucosaminyltransferase: Alg13 (132909654); beta-1,4-N-acetylglucosaminyltransferase: Alg14 (132909831).
  GDP-D-mannose + N,N'-Chitobiosyldiphosphodolichol <=> GDP + G00003 (R05972, EC 2.4.1.142). Catalysed by beta-1,4-mannosyltransferase: Alg1 (132906780).
  GDP-D-mannose + G00003 <=> GDP + G00004 (R05973, EC 2.4.1.132). Catalysed by alpha-1,3/alpha-1,6-mannosyltransferase: Alg2 (132906304).
  UDP-N-acetyl-D-glucosamine + G00015 <=> UDP + G00020 (R05987, EC 2.4.1.145). Catalysed by alpha-1,3-mannosylglycoprotein beta-1,4-N-acetylglucosaminyltransferase A/B: Mgat4a (132916189).
  G00005 + GDP-D-mannose <=> G10526 + GDP (R06127, EC 2.4.1.131). Catalysed by alpha-1,2-mannosyltransferase: Alg11 (132915476).
  G10526 + GDP-D-mannose <=> G00006 + GDP (R06128, EC 2.4.1.131). Catalysed by alpha-1,2-mannosyltransferase: Alg11.
  GDP-D-mannose + G00004 <=> GDP + G00005 (R06238, EC 2.4.1.257). Catalysed by alpha-1,3/alpha-1,6-mannosyltransferase: Alg2.
  Dolichyl phosphate D-mannose + G00006 <=> Dolichyl phosphate + G10595 (R06258, EC 2.4.1.258). Catalysed by alpha-1,3-mannosyltransferase: Alg3 (132908641).
  Dolichyl phosphate D-mannose + G10596 <=> Dolichyl phosphate + G10597 (R06260, EC 2.4.1.260). Catalysed by alpha-1,6-mannosyltransferase: Alg12 (132915229).
  Dolichyl phosphate D-mannose + G10597 <=> Dolichyl phosphate + G00007 (R06261, EC 2.4.1.261). Catalysed by alpha-1,2-mannosyltransferase: Alg9 (132906246).

Interactions and regulation (reference wiring, genes placed by orthology)
  alpha-Man-Ib is linked to alpha-Man-Ia (relation type not given).
  alpha-Man-Ia is linked to Mgat1 (relation type not given).
  Mgat1 is linked to alpha-Man-IIa (relation type not given).
  alpha-Man-IIa is linked to Mgat2 (relation type not given).
  FucTA is linked to Hexo1/132906487 [HEXA_B] (relation type not given).

Other genes on the map
  Hexo1 (132905834): chitooligosaccharidolytic beta-N-acetylglucosaminidase [K12373; EC 3.2.1.52]
  132906487: beta-hexosaminidase subunit beta-like [K12373; EC 3.2.1.52]

Modules complete in this genome
  N-glycosylation by oligosaccharyltransferase (M00072)
